Protein modification > acetylation > NatB N-terminal acetylase complex
Populus trichocarpa, MapMan bin assignment (PLAZA 5.0)

Identifier: 18.2.2
Parent bin: Protein modification > acetylation
Child terms with annotated genes: Protein modification > acetylation > NatB N-terminal acetylase complex > catalytic component NAA20 (1); Protein modification > acetylation > NatB N-terminal acetylase complex > auxiliary component NAA25 (1)

Protein modification > acetylation > NatB N-terminal acetylase complex > catalytic component NAA20 (1):
- LOC7464839 (N-terminal acetyltransferase B complex catalytic subunit NAA20)

Protein modification > acetylation > NatB N-terminal acetylase complex > auxiliary component NAA25 (1):
- LOC7464715 (N-terminal acetyltransferase B complex auxiliary subunit NAA25)
